One subsystem of AGORA2 Staphylococcus nepalensis ERR2221195, a genome-scale metabolic model of Staphylococcus nepalensis ERR2221195, version 2.01: 7 reactions and 6 genes.

1. Acetyl-L,L-diaminopimelate aminotransferase, EC 2.6.1.-
   2-Oxoglutarate + N6-Acetyl-LL-2,6-diaminoheptanedioate ⇌ N Acetyl L 2 amino 6 oxopimelate + L-glutamate  (cytosol)
   Genes: ERR2221195.contigs.RAST.CDS.1068

2. succinyldiaminopimelate transaminase, EC 2.6.1.17
   2-Oxoglutarate + N-Succinyl-LL-2,6-diaminoheptanedioate ⇌ L-glutamate + N-Succinyl-2-L-amino-6-oxoheptanedioate  (cytosol)
   Genes: ERR2221195.contigs.RAST.CDS.1985

3. N-acetyl-L,L-diaminopimelate deacetylase irreversible
   H2O + N6-Acetyl-LL-2,6-diaminoheptanedioate → LL-2,6-Diaminoheptanedioate + Acetate  (cytosol)
   Genes: ERR2221195.contigs.RAST.CDS.2133

4. diaminopimelate epimerase, EC 5.1.1.7
   LL-2,6-Diaminoheptanedioate ⇌ meso-2,6-Diaminoheptanedioate  (cytosol)
   Genes: ERR2221195.contigs.RAST.CDS.2132

5. diaminopimelate decarboxylase, EC 4.1.1.20
   meso-2,6-Diaminoheptanedioate + H+ → CO2 + L-lysine  (cytosol)
   Genes: ERR2221195.contigs.RAST.CDS.2131

6. lysine decarboxylase, EC 4.1.1.18
   H+ + L-lysine → 1,5-Diaminopentane + CO2  (cytosol)
   Genes: ERR2221195.contigs.RAST.CDS.212

7. L-2-Amino-6-oxopimelate conversion to 2,3,4,5-Tetrahydrodipicolinate (spontaneous)
   L-2-Amino-6-oxopimelate → H2O + H+ + 2,3,4,5-Tetrahydrodipicolinate  (cytosol)

Genes: ERR2221195.contigs.RAST.CDS.1068, ERR2221195.contigs.RAST.CDS.2133, ERR2221195.contigs.RAST.CDS.2131, ERR2221195.contigs.RAST.CDS.2132, ERR2221195.contigs.RAST.CDS.212, ERR2221195.contigs.RAST.CDS.1985

Subsystem: Lysine metabolism